Pathway: Bacterial chemotaxis - Gordonibacter pamelaeae
KEGG pathway gpa02030
Organism: Gordonibacter pamelaeae (Prokaryotes > Bacteria > Actinomycetota > Gordonibacter)
Projected from a reference pathway through KEGG orthologs, so not all of it need apply to this organism.
Class: Cellular Processes > Cell motility

Interactions and regulation (reference wiring, genes placed by orthology)
* GPA_08840 [mcp] activates the complex of GPA_08880 [cheW] + GPA_08860 [cheA].

Genes
* GPA_08840: Methyl-accepting chemotaxis protein [K03406]
* GPA_08860: hypothetical protein [K03407; EC 2.7.13.3]
* GPA_08880: hypothetical protein [K03408]
